A KEGG organism pathway
Organism: Mus caroli (Ryukyu mouse) (Eukaryotes > Animals > Mammals > Rodents)
The steps and any description are KEGG's general ones. This genome's genes are matched to them by orthology.

## Interactions and regulation (reference wiring, genes placed by orthology)
* Lama2/Lama1 binds Dag1.
* Dag1 binds Dag1.
* Dag1 binds Dmd and the complex of Sgcd + Sgcg/Sgcz + Sgcb + Sgca/Sgce.
* Dmd binds Actb/Actg1.
* The complex of Itga1 group (Itga1, Itga2, Itga2b, Itga3, Itga4, Itga5, Itga6, Itga7, Itga8, Itga9, Itga10, Itga11, Itgav) + Itgb1 group (Itgb1, Itgb3, Itgb4, Itgb5, Itgb6, Itgb7, Itgb8) binds Actb/Actg1.
* Sspn binds the complex of Sgcd + Sgcg/Sgcz + Sgcb + Sgca/Sgce.
* Cav3 binds Nos1.
* Nos1 binds the complex of Snta1/Sntb2/Sntb1 + Dtna + Dmd.
* Adrb1 activates Gnas/110308334 [GNAS].
* Gnas/110308334 [GNAS] activates Adcy1 group (Adcy1, Adcy2, Adcy3, Adcy4, Adcy5, Adcy6, Adcy7, Adcy8, Adcy9).
* Adcy1 group activates 3',5'-Cyclic AMP.
* 3',5'-Cyclic AMP activates Prkacb/Prkaca.
* Prkacb/Prkaca activates Cacna1c group (Cacna1c, Cacna1d, Cacna1f, Cacna1s, Cacnb1, Cacnb2, Cacnb3, Cacnb4, Cacna2d1, Cacna2d2, Cacna2d3, Cacna2d4, Cacng1, Cacng2, Cacng3, Cacng4, Cacng5, Cacng6, Cacng7, Cacng8) and Ryr2 by phosphorylation.
* Prkacb/Prkaca inhibits Pln by phosphorylation.
* Pln inhibits Atp2a2/Atp2a1/Atp2a3.
* Tnnc1 binds Tnni3 and Tnnt2.
* Tnnt2 binds Tnni3 and Tpm1 group (Tpm1, Tpm2, Tpm3, Tpm4).
* Tnni3 binds Actc1.
* Actc1 binds Tpm1 group and Myh7/Myh6.
* Myh7/Myh6 binds Myl3 and Myl2.
* Mybpc3 binds Myh7/Myh6.

## Genes
* Tnf (110284110): tumor necrosis factor [K03156]
* Adrb1 (110285631): beta-1 adrenergic receptor [K04141]
* Prkacb (110290795): cAMP-dependent protein kinase catalytic subunit beta isoform X2 [K04345; EC 2.7.11.11]
* Prkaca (110300173): cAMP-dependent protein kinase catalytic subunit alpha isoform X1 [K04345; EC 2.7.11.11]
* Gnas (110308282): guanine nucleotide-binding protein G(s) subunit alpha isoforms XLas isoform X1 [K04632]
* 110308334: neuroendocrine secretory protein 55 [K04632]
* Cacna1c (110295755): voltage-dependent calcium channel L type alpha-1C [K04850]
* Cacna1d (110309492): voltage-dependent L-type calcium channel subunit alpha-1D isoform X1 [K04851]
* Cacna1f (110286673): voltage-dependent L-type calcium channel subunit alpha-1F [K04853]
* Cacna1s (110296075): voltage-dependent L-type calcium channel subunit alpha-1S [K04857]
* Cacna2d1 (110295349): voltage-dependent calcium channel subunit alpha-2/delta-1 isoform X1 [K04858]
* Cacna2d2 (110301155): voltage-dependent calcium channel subunit alpha-2/delta-2 isoform X1 [K04859]
* Cacna2d3 (110309146): voltage-dependent calcium channel subunit alpha-2/delta-3 isoform X1 [K04860]
* Cacna2d4 (110295757): voltage-dependent calcium channel subunit alpha-2/delta-4 [K04861]
* Cacnb1 (110304211): voltage-dependent L-type calcium channel subunit beta-1 isoform X1 [K04862]
* Cacnb2 (110290272): voltage-dependent L-type calcium channel subunit beta-2 isoform X1 [K04863]
* Cacnb3 (110310131): voltage-dependent L-type calcium channel subunit beta-3 isoform X1 [K04864]
* Cacnb4 (110308006): voltage-dependent L-type calcium channel subunit beta-4 isoform X1 [K04865]
* Cacng1 (110306271): voltage-dependent calcium channel gamma-1 subunit [K04866]
* Cacng2 (110310670): voltage-dependent calcium channel gamma-2 subunit [K04867]
* Cacng3 (110298765): voltage-dependent calcium channel gamma-3 subunit [K04868]
* Cacng4 (110305755): voltage-dependent calcium channel gamma-4 subunit [K04869]
* Cacng5 (110305659): voltage-dependent calcium channel gamma-5 subunit [K04870]
* Cacng6 (110299392): voltage-dependent calcium channel gamma-6 subunit [K04871]
* Cacng7 (110298853): voltage-dependent calcium channel gamma-7 subunit [K04872]
* Cacng8 (110297342): voltage-dependent calcium channel gamma-8 subunit [K04873]
* Ryr2 (110308440): ryanodine receptor 2 isoform X1 [K04962]
* Igf1 (110304009): insulin-like growth factor I isoform X1 [K05459]
* Lama2 (110302840): laminin subunit alpha-2 isoform X3 [K05637]
* Lama1 (110312520): laminin subunit alpha-1 isoform X1 [K05637]
* Actb (110295381): actin, cytoplasmic 1 [K05692]
* Actg1 (110304283): actin, cytoplasmic 2 [K05692]
* Itgb1 (110299930): integrin beta-1 isoform X2 [K05719]
* Slc8a2 (110297788): sodium/calcium exchanger 2 isoform X1 [K05849]
* Slc8a3 (110306723): sodium/calcium exchanger 3 isoform X1 [K05849]
* Slc8a1 (110312337): sodium/calcium exchanger 1 isoform X1 [K05849]
* Pln (110303164): cardiac phospholamban [K05852]
* Atp2a2 (110295033): sarcoplasmic/endoplasmic reticulum calcium ATPase 2 [K05853; EC 7.2.2.10]
* Atp2a1 (110299270): sarcoplasmic/endoplasmic reticulum calcium ATPase 1 isoform X1 [K05853; EC 7.2.2.10]
* Atp2a3 (110304358): sarcoplasmic/endoplasmic reticulum calcium ATPase 3 isoform X2 [K05853; EC 7.2.2.10]
* Tnnc1 (110309752): troponin C, slow skeletal and cardiac muscles [K05865]
* Dag1 (110301140): dystroglycan 1 [K06265]
* Itga2b (110304761): integrin alpha-IIb [K06476]
* Itga1 (110307562): integrin alpha-1 [K06480]
* Itga2 (110308074): integrin alpha-2 isoform X2 [K06481]
* Itga3 (110304308): integrin alpha-3 [K06482]
* Itga4 (110289008): integrin alpha-4 [K06483]
* Itga5 (110310456): integrin alpha-5 [K06484]
* Itga6 (110285509): integrin alpha-6 isoform X2 [K06485]
* Itgav (110311058): integrin alpha-V isoform X1 [K06487]
* Itgb3 (110305072): integrin beta-3 [K06493]
* Itgb4 (110304271): integrin beta-4 isoform X2 [K06525]
* Itga7 (110302898): integrin alpha-7 isoform X1 [K06583]
* Itga8 (110289369): integrin alpha-8 [K06584]
* Itga9 (110301527): integrin alpha-9 [K06585]
* Itga10 (110291521): integrin alpha-10 isoform X1 [K06586]
* Itga11 (110301610): integrin alpha-11 [K06587]
* Itgb5 (110311493): integrin beta-5 [K06588]
* Itgb6 (110289784): integrin beta-6 [K06589]
* Itgb7 (110310547): integrin beta-7 [K06590]
* Itgb8 (110307232): integrin beta-8 [K06591]
* Des (110294864): desmin [K07610]
* Adcy1 (110305998): adenylate cyclase type 1 [K08041; EC 4.6.1.1]
* Adcy2 (110307661): adenylate cyclase type 2 [K08042; EC 4.6.1.1]
* Adcy3 (110306494): adenylate cyclase type 3 isoform X2 [K08043; EC 4.6.1.1]
* Adcy4 (110309267): adenylate cyclase type 4 [K08044; EC 4.6.1.1]
* Adcy5 (110311373): adenylate cyclase type 5 [K08045; EC 4.6.1.1]
* Adcy6 (110310126): adenylate cyclase type 6 isoform X5 [K08046; EC 4.6.1.1]
* Adcy7 (110299719): adenylate cyclase type 7 isoform X1 [K08047; EC 4.6.1.1]
* Adcy8 (110310371): adenylate cyclase type 8 isoform X1 [K08048; EC 4.6.1.1]
* Adcy9 (110311555): adenylate cyclase type 9 isoform X2 [K08049; EC 4.6.1.1]
* Tpm3 (110290600): tropomyosin alpha-3 chain isoform X1 [K09290]
* Agt (110299606): angiotensinogen isoform X1 [K09821]
* Myl2 (110294798): myosin regulatory light chain 2, ventricular/cardiac muscle isoform isoform X1 [K10351]
* Dmd (110286511): dystrophin isoform X4 [K10366]
* Tpm1 (110300974): tropomyosin alpha-1 chain isoform X2 [K10373]
* Tpm2 (110292186): tropomyosin beta chain isoform X1 [K10374]
* Tpm4 (110299670): tropomyosin alpha-4 chain [K10375]
* Tnni3 (110298605): troponin I, cardiac muscle [K12044]
* Tnnt2 (110289879): troponin T, cardiac muscle isoform X5 [K12045]
* Actc1 (110308886): actin, alpha cardiac muscle 1 [K12314]
* Sgcd (110305391): delta-sarcoglycan [K12563]
* Sgcg (110309111): gamma-sarcoglycan [K12564]
* Sgca (110305414): alpha-sarcoglycan [K12565]
* Sgcb (110294791): beta-sarcoglycan [K12566]
* Ttn (110310290): titin isoform X1 [K12567; EC 2.7.11.1]
* Mybpc3 (110284709): myosin-binding protein C, cardiac-type [K12568]
* Emd (110286860): emerin [K12569]
* Lmna (110290577): lamin isoform X2 [K12641]
* Myl3 (110301920): myosin light chain 3 [K12749]
* Cav3 (110296907): caveolin-3 [K12959]
* Nos1 (110294416): nitric oxide synthase, brain isoform X2 [K13240; EC 1.14.13.39]
* Tgfb1 (110298438): transforming growth factor beta-1 proprotein [K13375]
* Tgfb2 (110292955): transforming growth factor beta-2 proprotein isoform X1 [K13376]
* Tgfb3 (110306834): transforming growth factor beta-3 proprotein [K13377]
* Myh7 (110309088): myosin-7 [K17751]
* Myh6 (110309092): myosin-6 isoform X2 [K17751]
* Sspn (110296865): sarcospan [K22194]
* Snta1 (110286526): alpha-syntrophin [K24063]
* Sntb2 (110300537): beta-syntrophin [K24064]
* Sntb1 (110310519): beta-syntrophin [K24064]
* Dtna (110285008): dystrobrevin alpha [K26998]
* Sgce (110295977): epsilon-sarcoglycan [K27061]
* Sgcz (110299942): zeta-sarcoglycan [K27062]

This pathway is Dilated cardiomyopathy - Mus caroli (Ryukyu mouse).
KEGG pathway mcal05414
Class: Human Diseases > Cardiovascular disease

Dilated cardiomyopathy (DCM) is a heart muscle disease characterised by dilation and impaired contraction of the left or both ventricles that results in progressive heart failure and sudden cardiac death from ventricular arrhythmia. Genetically inherited forms of DCM ("familial" DCM) have been identified in 25-35% of patients presenting with this disease, and the inherited gene defects are an important cause of "familial" DCM. The pathophysiology may be separated into two categories: defects in force generation and defects in force transmission. In cases where an underlying pathology cannot be identified, the patient is diagnosed with an "idiopathic" DCM. Current hypotheses regarding causes of "idiopathic" DCM focus on myocarditis induced by enterovirus and subsequent autoimmune myocardium impairments. Antibodies to the beta1-adrenergic receptor (beta1AR), which are detected in a substantial number of patients with "idiopathic" DCM, may increase the concentration of intracellular cAMP and intracellular Ca2+, a condition often leading to a transient hyper-performance of the heart followed by depressed heart function and heart failure.
